A KEGG organism pathway
Organism: Corynebacterium hadale (Prokaryotes > Bacteria > Actinomycetota > Corynebacterium)
The steps and any description are KEGG's general ones. This genome's genes are matched to them by orthology.

## Genes
wecA (CHAD_05190): Decaprenyl-phosphate N-acetylglucosaminephosphotransferase [K02851; EC 2.7.8.33, 2.7.8.35]

This pathway is O-Antigen repeat unit biosynthesis - Corynebacterium hadale.
KEGG pathway chad00542
Class: Metabolism > Glycan biosynthesis and metabolism
